Flagellar assembly - Ferrimonas balearica
KEGG pathway fbl02040
Organism: Ferrimonas balearica (Prokaryotes > Bacteria > other Gammaproteobacteria > Ferrimonas)
Projected from a reference pathway through KEGG orthologs, so not all of it need apply to this organism.
Class: Cellular Processes > Cell motility

## Genes
- Fbal_1034: flagellar hook-basal body complex subunit FliE [K02408]
- Fbal_2326: flagellar hook-basal body complex subunit FliE [K02408]
- Fbal_1035: flagellar M-ring protein FliF [K02409]
- Fbal_2325: flagellar M-ring protein FliF [K02409]
- Fbal_1036: flagellar motor switch protein FliG [K02410]
- Fbal_2324: flagellar motor switch protein FliG [K02410]
- Fbal_1037: Flagellar assembly protein FliH/Type III secretion system HrpE [K02411]
- Fbal_2323: Flagellar assembly protein FliH/Type III secretion system HrpE [K02411]
- Fbal_1038: flagellar protein export ATPase FliI [K02412; EC 7.4.2.8]
- Fbal_2322: flagellar protein export ATPase FliI [K02412; EC 7.4.2.8]
- Fbal_1039: flagellar export protein FliJ [K02413]
- Fbal_1040: flagellar hook-length control protein [K02414]
- Fbal_2299: flagellar hook-length control protein [K02414]
- Fbal_1041: flagellar basal body-associated protein FliL [K02415]
- Fbal_0158: flagellar basal body-associated protein FliL [K02415]
- Fbal_2298: flagellar basal body-associated protein FliL [K02415]
- Fbal_1042: flagellar motor switch protein FliM [K02416]
- Fbal_1043: flagellar motor switch protein FliN [K02417]
- Fbal_2330: flagellar motor switch protein FliN [K02417]
- Fbal_1044: flagellar biosynthetic protein FliO [K02418]
- Fbal_1045: flagellar biosynthetic protein FliP [K02419]
- Fbal_2331: flagellar biosynthetic protein FliP [K02419]
- Fbal_1046: flagellar biosynthetic protein FliQ [K02420]
- Fbal_2332: export protein FliQ family 3 [K02420]
- Fbal_1047: flagellar biosynthetic protein FliR [K02421]
- Fbal_2333: flagellar biosynthetic protein FliR [K02421]
- Fbal_1049: flagellar biosynthesis protein FlhA [K02400]
- Fbal_2335: flagellar biosynthesis protein FlhA [K02400]
- Fbal_1048: flagellar biosynthetic protein FlhB [K02401]
- Fbal_2334: flagellar biosynthetic protein FlhB [K02401]
- Fbal_2668: flagella basal body P-ring formation protein FlgA [K02386]
- Fbal_2317: flagella basal body P-ring formation protein FlgA [K02386]
- Fbal_2665: flagellar basal-body rod protein FlgB [K02387]
- Fbal_2316: flagellar basal-body rod protein FlgB [K02387]
- Fbal_2664: flagellar basal-body rod protein FlgC [K02388]
- Fbal_2315: flagellar basal-body rod protein FlgC [K02388]
- Fbal_2663: flagellar hook capping protein [K02389]
- Fbal_2314: flagellar hook capping protein [K02389]
- Fbal_2662: flagellar hook-basal body protein [K02390]
- Fbal_2313: flagellar hook-basal body protein [K02390]
- Fbal_2661: flagellar basal-body rod protein FlgF [K02391]
- Fbal_2312: flagellar basal-body rod protein FlgF [K02391]
- Fbal_2660: flagellar basal-body rod protein FlgG [K02392]
- Fbal_2311: flagellar basal-body rod protein FlgG [K02392]
- Fbal_2659: flagellar L-ring protein [K02393]
- Fbal_2310: flagellar L-ring protein [K02393]
- Fbal_2658: flagellar P-ring protein [K02394]
- Fbal_2309: flagellar P-ring protein [K02394]
- Fbal_2657: flagellar rod assembly protein/muramidase FlgJ [K02395]
- Fbal_2308: Flagellar protein FlgJ [K02395]
- Fbal_2656: flagellar hook-associated protein FlgK [K02396]
- Fbal_2307: flagellar hook-associated protein FlgK [K02396]
- Fbal_2655: flagellar hook-associated protein 3 [K02397]
- Fbal_2306: flagellar hook-associated protein 3 [K02397]
- Fbal_2671: protein of unknown function DUF400 [K09860]
- Fbal_0522: Sel1 domain protein repeat-containing protein [K21217]
- Fbal_2277: OmpA/MotB domain protein [K21218]
- Fbal_2328: OmpA/MotB domain protein [K21218]
- Fbal_1025: flagellin domain protein [K02406]
- Fbal_1026: flagellin domain protein [K02406]
- Fbal_2303: flagellin domain protein [K02406]
- Fbal_1028: flagellar hook-associated 2 domain protein [K02407]
- Fbal_2302: flagellar hook-associated 2 domain protein [K02407]
- Fbal_1030: flagellar protein FliS [K02422]
- Fbal_2301: flagellar protein FliS [K02422]
- Fbal_0877: MotA/TolQ/ExbB proton channel [K02556]
- Fbal_2296: MotA/TolQ/ExbB proton channel [K02556]
- Fbal_0878: OmpA/MotB domain protein [K02557]
- Fbal_2295: OmpA/MotB domain protein [K02557]
- Fbal_2669: anti-sigma-28 factor, FlgM [K02398]
- Fbal_2670: FlgN family protein [K02399]
- Fbal_2319: FlgN family protein [K02399]
- Fbal_3272: RNA polymerase, sigma 70 subunit, RpoD [K03086]
- Fbal_1031: sigma54 specific transcriptional regulator, Fis family [K10941]
- Fbal_3442: RNA polymerase, sigma 54 subunit, RpoN/SigL [K03092]
- Fbal_1033: two component, sigma54 specific, transcriptional regulator, Fis family [K10943]
- Fbal_2327: two component, sigma54 specific, transcriptional regulator, Fis family [K10943]
- Fbal_1052: RNA polymerase, sigma 28 subunit, SigD/FliA/WhiG [K02405]
- Fbal_2297: RNA polymerase, sigma 28 subunit, SigD/FliA/WhiG [K02405]
